Organism: Candidatus Nanopelagicus abundans. Proteins placed by automatic annotation (unreviewed entries).

Sub-pathway: S-adenosyl-L-methionine from L-methionine
Step 1 of 1: methionine adenosyltransferase (EC 2.5.1.6). Genes: metK (B1sIIB91_02870, A0A249L4F8)
  L-methionine + ATP + H2O = S-adenosyl-L-methionine + phosphate + diphosphate [RHEA:21080]

Pathway: S-adenosyl-L-methionine biosynthesis (amino-acid biosynthesis) in Candidatus Nanopelagicus abundans.
